Urate degradation in Phascolarctos cinereus

Class: Purine metabolism. Proteins placed by automatic annotation (unreviewed entries).

Sub-pathway: (S)-allantoin from urate
Step 1 of 3: factor independent urate hydroxylase (EC 1.7.3.3). Genes: LOC110209927 (A0A6P5KFK6)
  urate + O2 + H2O = 5-hydroxyisourate + H2O2 [RHEA:21368]
Step 3 of 3: 2-oxo-4-hydroxy-4-carboxy-5-ureidoimidazoline decarboxylase (EC 4.1.1.97). Genes: URAD (A0A6P5L4A1)
  5-hydroxy-2-oxo-4-ureido-2,5-dihydro-1H-imidazole-5-carboxylate + H(+) = (S)-allantoin + CO2 [RHEA:26301]
